# Sulfur metabolism - Geodermatophilus obscurus
KEGG pathway gob00920
Organism: Geodermatophilus obscurus (Prokaryotes > Bacteria > Actinomycetota > Geodermatophilus)
Projected from a reference pathway through KEGG orthologs, so not all of it need apply to this organism.
Class: Metabolism > Energy metabolism

Sulfur is an essential element for life and the metabolism of organic sulfur compounds plays an important role in the global sulfur cycle. Sulfur occurs in various oxidation states ranging from +6 in sulfate to -2 in sulfide (H2S). Sulfate reduction can occur in both an energy consuming assimilatory pathway and an energy producing dissimilatory pathway. The assimilatory pathway, which is found in a wide range of organisms, produces reduced sulfur compounds for the biosynthesis of S-containing amino acids and does not lead to direct excretion of sulfide. In the dissimilatory pathway, which is restricted to obligatory anaerobic bacterial and archaeal lineages, sulfate (or sulfur) is the terminal electron acceptor of the respiratory chain producing large quantities of inorganic sulfide. Both pathways start from the activation of sulfate by reaction with ATP to form adenylyl sulfate (APS). In the assimilatory pathway APS is converted to 3'-phosphoadenylyl sulfate (PAPS) and then reduced to sulfite, and sulfite is further reduced to sulfide by the assimilatory sulfite reductase. In the dissimilatory pathway APS is directly reduced to sulfite, and sulfite is further reduced to sulfide by the dissimilatory sulfite reductase. The capacity for oxidation of sulfur is quite widespread among bacteria and archaea, comprising phototrophs and chemolithoautotrophs. The SOX (sulfur-oxidation) system is a well-known sulfur oxidation pathway and is found in both photosynthetic and non-photosynthetic sulfur-oxidizing bacteria. Green sulfur bacteria and purple sulfur bacteria carry out anoxygenic photosynthesis with reduced sulfur compounds such as sulfide and elemental sulfur, as well as thiosulfate (in some species with the SOX system), as the electron donor for photoautotrophic growth. In some chemolithoautotrophic sulfur oxidizers (such as Thiobacillus denitrificans), it has been suggested that dissimilatory sulfur reduction enzymes operate in the reverse direction, forming a sulfur oxidation pathway from sulfite to APS and then to sulfate.

Assimilatory sulfate reduction, sulfate => H2S (module M00176, partly present):
(1) Sulfate <=> Adenylyl sulfate. ATP + Sulfate <=> Diphosphate + Adenylyl sulfate (R00529, EC 2.7.7.4). Catalysed by sulfate adenylyltransferase subunit 1: Gobs_4662; sulfate adenylyltransferase subunit 2: Gobs_4661; sulfate adenylyltransferase: Gobs_1075.
(2) Adenylyl sulfate => 3'-Phosphoadenylyl sulfate. Reaction R00509. No gene is listed for this step.
(3) 3'-Phosphoadenylyl sulfate => Sulfite. Thioredoxin + 3'-Phosphoadenylyl sulfate <=> Thioredoxin disulfide + Sulfite + Adenosine 3',5'-bisphosphate (R02021, EC 1.8.4.8). Catalysed by phosphoadenosine phosphosulfate reductase: Gobs_1072.
(4) Sulfite <=> Hydrogen sulfide. Hydrogen sulfide + 6 Oxidized ferredoxin + 3 H2O <=> Sulfite + 6 Reduced ferredoxin + 6 H+ (R00859, EC 1.8.7.1). Catalysed by sulfite reductase (ferredoxin): Gobs_1074.

Further reactions:
3'-Phosphoadenylyl sulfate => Adenylyl sulfate. 3'-Phosphoadenylyl sulfate + H2O <=> Adenylyl sulfate + Orthophosphate (R00508, EC 3.1.3.7). Catalysed by 3'(2'), 5'-bisphosphate nucleotidase: Gobs_0842, Gobs_4660; bifunctional oligoribonuclease and PAP phosphatase NrnA: Gobs_3962.
O-Succinyl-L-homoserine + Hydrogen sulfide => Succinate + L-Homocysteine. O-Succinyl-L-homoserine + Hydrogen sulfide <=> L-Homocysteine + Succinate (R01288, EC 2.5.1.48). Catalysed by cystathionine gamma-synthase: Gobs_4210.
Hydrogen sulfide => Polysulfide. n Hydrogen sulfide + n Quinone <=> Polysulfide + n Hydroquinone (R10152, EC 1.8.5.4). Catalysed by sulfide:quinone oxidoreductase: Gobs_1034.
Thiosulfate => Sulfite. Thiosulfate + Cyanide ion <=> Sulfite + Thiocyanate (R01931, EC 2.8.1.1). Catalysed by thiosulfate/3-mercaptopyruvate sulfurtransferase: Gobs_1776, Gobs_4642.
L-Homoserine => O-Succinyl-L-homoserine. Succinyl-CoA + L-Homoserine <=> CoA + O-Succinyl-L-homoserine (R01777, EC 2.3.1.46). Catalysed by homoserine O-acetyltransferase/O-succinyltransferase: Gobs_1835, Gobs_2372, Gobs_4905.
Taurine => Sulfite. Taurine + 2-Oxoglutarate + Oxygen <=> Sulfite + Aminoacetaldehyde + Succinate + CO2 (R05320, EC 1.14.11.17). Catalysed by taurine dioxygenase: Gobs_4218.
Alkanesulfonate => Sulfite. Alkanesulfonate + Reduced FMN + Oxygen <=> Aldehyde + FMN + Sulfite + H2O (R07210, EC 1.14.14.5). Catalysed by FMN reductase: Gobs_2153.
Methanesulfonic acid => Sulfite. Methanesulfonic acid + Reduced FMN + Oxygen <=> FMN + Sulfite + H2O + Formaldehyde (R10206, EC 1.14.14.34, 1.14.14.5). Catalysed by FMN reductase: Gobs_2153.
